Cysteine Metabolism in Pseudobacteroides cellulosolvens ATCC 35603 DSM 2933
Subsystem of EMBL GEMs Pseudobacteroides cellulosolvens ATCC 35603 DSM 2933, a genome-scale metabolic model of Pseudobacteroides cellulosolvens ATCC 35603 DSM 2933. It holds 13 reactions and 15 genes.
The model file names no subsystems; reactions are grouped by the subsystem or pathway that their identifiers have in BiGG, VMH, KEGG or MetaCyc, so a group may be only a fragment of its pathway.

reaction | equation | compartment | EC | gene rule | PMID
AMPTASECG: Alanyl aminopeptidase (cys-gly) | Cys-Gly + H2O => L-Cysteine + Glycine | cytosol | 3.4.13.18 | WP_036942271.1 | -
AHSERL4: Cysteine synthase  Thiosulfate | O-Acetyl-L-serine + Reduced thioredoxin + Thiosulfate <=> Acetate + L-Cysteine + H+ + Sulfite + Oxidized thioredoxin | cytosol | 2.5.1.47, 2.5.1.49, 4.2.99.8 | WP_050753265.1 | -
CYSDS: Cysteine Desulfhydrase | L-Cysteine + H2O => Hydrogen sulfide + Ammonium + Pyruvate | cytosol | 4.4.1.8 | WP_036937552.1 or WP_081926910.1 | -
CYSS: Cysteine synthase | O-Acetyl-L-serine + Hydrogen sulfide => Acetate + L-Cysteine + H+ | cytosol | 2.5.1.65 | WP_036935588.1 or WP_036941529.1 or WP_036946871.1 or WP_050753265.1 | -
CYSTA: Cysteine transaminase | 2-Oxoglutarate + L-Cysteine <=> L-Glutamate + Mercaptopyruvate | cytosol | 2.6.1.3 | WP_036941361.1 | -
CYSS_2: Cysteine synthase | O-Acetyl-L-serine + Hydrogen sulfide => Acetate + L-Cysteine | cytosol | 2.5.1.47, 2.5.1.65 | WP_050753265.1 | -
SADT2: Sulfate adenyltransferase | ATP + GTP + H2O + Sulfate => Adenosine 5'-phosphosulfate + GDP + Phosphate + Diphosphate | cytosol | 2.7.7.4 | WP_036937194.1 | -
ADSK: Adenylyl-sulfate kinase | Adenosine 5'-phosphosulfate + ATP => ADP + H+ + 3'-Phosphoadenylyl sulfate | cytosol | 2.7.1.25 | WP_036938038.1 | -
PAPSR: Phosphoadenylyl-sulfate reductase (thioredoxin) | 3'-Phosphoadenylyl sulfate + Reduced thioredoxin => 2 H+ + Adenosine 3',5'-bisphosphate + Sulfite + Oxidized thioredoxin | cytosol | 1.8.4.8 | WP_036939139.1 or WP_036944772.1 | -
BPNT: 3',5'-bisphosphate nucleotidase | H2O + Adenosine 3',5'-bisphosphate => AMP + Phosphate | cytosol | 3.1.3.7 | - | -
PAPSR2: Phosphoadenylyl-sulfate reductase (glutaredoxin) | Glutaredoxin (reduced) + 3'-Phosphoadenylyl sulfate => Glutaredoxin (oxidized) + 2 H+ + Adenosine 3',5'-bisphosphate + Sulfite | cytosol | 1.8.4.8 | WP_036944594.1 | -
SERAT: Serine O-acetyltransferase | Acetyl-CoA + L-Serine <=> O-Acetyl-L-serine + Coenzyme A | cytosol | 2.3.1.30 | WP_036944391.1 | -
SLCYSS: O-acetyl-L-serine sulfhydrylase | O-Acetyl-L-serine + Thiosulfate => Acetate + S-Sulfo-L-cysteine | cytosol | 2.5.1.47 | WP_036938691.1 or WP_050753265.1 | -

Genes: WP_036938038.1, WP_050753265.1, WP_036942271.1, WP_036937552.1, WP_081926910.1, WP_036935588.1, WP_036941529.1, WP_036946871.1, WP_036941361.1, WP_036939139.1, WP_036944772.1, WP_036944594.1, WP_036937194.1, WP_036944391.1, WP_036938691.1